DTTP biosynthesis in [Borrelia] maritima

Class: Pyrimidine metabolism. Proteins placed by automatic annotation (unreviewed entries).

Member: thymidylate synthase (FAD) (EC 2.1.1.148). Genes: thyX (DB723_04570, A0A5J6WCC6)
  dUMP + (6R)-5,10-methylene-5,6,7,8-tetrahydrofolate + NADPH + H(+) = dTMP + (6S)-5,6,7,8-tetrahydrofolate + NADP(+) [RHEA:29043]
